One subsystem of phaeogem Ectocarpus subulatus, a genome-scale metabolic model of Ectocarpus subulatus: 3 reactions and 3 genes.

- a 3-O-[β-D-GlcA-(1→3)-β-D-Gal-(1→3)-β-D-Gal-(1→4)-β-D-Xyl]-[core protein] + UDP-N-acetyl-α-D-galactosamine → a 3-O-[β-D-GalNAc-(1→4)-β-D-GlcA-(1→3)-β-D-Gal-(1→3)-β-D-Gal-(1→4)-β-D-Xyl]-L-seryl-[protein] + H+ + UDP in the cytosol. N-acetylgalactosaminyltransferase I, encoded by (EsuBft1156_5) or (EsuBft1580_7).
- UDP-α-D-glucuronate + a 3-O-[β-D-GalNAc-(1→4)-β-D-GlcA-(1→3)-β-D-Gal-(1→3)-β-D-Gal-(1→4)-β-D-Xyl]-L-seryl-[protein] → a 3-O-[β-D-GlcA-(1→3)-β-D-GalNAc-(1→4)-β-D-GlcA-(1→3)-β-D-Gal-(1→3)-β-D-Gal-(1→4)-β-D-Xyl]-L-seryl-[protein] + UDP + H+ in the cytosol. RXN-16324, encoded by EsuBft338_6.
- UDP-N-acetyl-α-D-galactosamine + a 3-O-[β-D-GlcA-(1→3)-β-D-GalNAc-(1→4)-β-D-GlcA-(1→3)-β-D-Gal-(1→3)-β-D-Gal-(1→4)-β-D-Xyl]-L-seryl-[protein] → a 3-O-[β-D-GalNAc-(1→4)-β-D-GlcA-(1→3)-β-D-GalNAc-(1→4)-β-D-GlcA-(1→3)-β-D-Gal-(1→3)-β-D-Gal-(1→4)-β-D-Xyl]-L-seryl-[protein] + H+ + UDP in the cytosol. RXN-16325, encoded by EsuBft338_6.

Genes: EsuBft1156_5, EsuBft1580_7, EsuBft338_6

Subsystem: chondroitin biosynthesis